# Mycolic acid biosynthesis - Neotabrizicola shimadae
KEGG pathway nsm00074
Organism: Neotabrizicola shimadae (Prokaryotes > Bacteria > Alphaproteobacteria > Neotabrizicola)
The steps and any description are KEGG's general ones. This genome's genes are matched to them by orthology.
Class: Metabolism > Lipid metabolism

Mycolic acids are alpha-alkyl, beta-hydroxy long-chain fatty acids, which are essential components of the cell walls of mycobacteria and related bacteria such as Nocardia and Rhodococcus. The structures of mycolic acids are composed of a meromycolic chain and an alpha-branch. Functional groups and carbon chain lengths vary depending on the genus, species and strain levels of bacteria. Corynebacteria also synthesize mycolic acids, called corynomycolic acids, which are shorter and less modified than mycobacterial mycolic acids. In mycobacteria, the biosynthetic pathway starts with de novo synthesis and elongation of fatty acids by FAS I and FAS II, respectively. FAS II products undergo further elongation, desaturation and modification to produce meromycolic acids, while carboxylation of very-long-chain acyl-CoA further elongated by FAS I yields carboxyacyl-CoA (alpha-branch). Mycolic beta-ketoester formed by condensation of the activated meromycolic chain and the carboxylated acyl chain, upon reduction, leads to the mature mycolate, TMM (trehalose monomycolate). Mycolyltransferase (Ag85) then catalyzes the transfer of a mycolate from TMM to the cell wall arabinogalactan and to other TMMs to form mAGP and TDM (trehalose dimycolate), respectively.

## Reactions
- Malonyl-CoA + Acyl-carrier protein => Malonyl-[acyl-carrier protein]. Malonyl-CoA + Acyl-carrier protein <=> CoA + Malonyl-[acyl-carrier protein] (R01626, EC 2.3.1.39). Catalysed by [acyl-carrier-protein] S-malonyltransferase: fabD (JO391_04935).
- Apo-[acyl-carrier protein] => Acyl-carrier protein. CoA + Apo-[acyl-carrier protein] <=> Adenosine 3',5'-bisphosphate + Acyl-carrier protein (R01625, EC 2.7.8.7). Catalysed by holo-[acyl-carrier protein] synthase: JO391_18690.

## Other genes on the map
- JO391_04945: acyl carrier protein [K02078]
- JO391_06980: acyl carrier protein [K02078]
